KBase model GCF_000015825.1: Phenylalanine, tyrosine and tryptophan biosynthesis
Organism: Methanoculleus marisnigri JR1
19 reactions and 17 genes.
The model file names no subsystems; reactions are grouped by the subsystem or pathway that their identifiers have in BiGG, VMH, KEGG or MetaCyc, so a group may be only a fragment of its pathway.

1. ATP:shikimate 3-phosphotransferase (rxn01739_c0), EC 2.7.1.71
   ATP + Shikimate ⇌ ADP + H+ + 3-phosphoshikimate  (cytosol)
   Genes: aroE [MEMAR_RS06360] and MEMAR_RS11145
   KEGG R02412

2. Phosphoenolpyruvate:3-phosphoshikimate 5-O-(1-carboxyvinyl)-transferase (rxn02476_c0), EC 2.5.1.19
   Phosphoenolpyruvate + 3-phosphoshikimate ⇌ Phosphate + 5-O--1-Carboxyvinyl-3-phosphoshikimate  (cytosol)
   Genes: aroA [MEMAR_RS06365]
   KEGG R03460

3. 5-O-(1-Carboxyvinyl)-3-phosphoshikimate phosphate-lyase (chorismate-forming) (rxn01255_c0), EC 4.2.3.5
   5-O--1-Carboxyvinyl-3-phosphoshikimate → Phosphate + Chorismate  (cytosol)
   Genes: MEMAR_RS06355
   KEGG R01714

4. Chorismate pyruvate-lyase (amino-accepting) (rxn00727_c0), EC 4.1.3.27
   L-Glutamine + Chorismate → Pyruvate + L-Glutamate + H+ + Anthranilate  (cytosol)
   Genes: MEMAR_RS00355 and MEMAR_RS00350
   KEGG R00986

5. N-(5-Phospho-D-ribosyl)anthranilate:pyrophosphate phosphoribosyl-transferase (rxn00791_c0), EC 2.4.2.18
   Anthranilate + PRPP → PPi + H+ + N-5-phosphoribosyl-anthranilate  (cytosol)
   Genes: trpD [MEMAR_RS00360]
   KEGG R01073

6. N-(5-Phospho-beta-D-ribosyl)anthranilate ketol-isomerase (rxn02508_c0), EC 5.3.1.24
   N-5-phosphoribosyl-anthranilate ⇌ 1-(2-carboxyphenylamino)-1-deoxyribulose 5-phosphate  (cytosol)
   Genes: MEMAR_RS00370 and MEMAR_RS09970
   KEGG R03509

7. 1-(2-Carboxyphenylamino)-1-deoxy-D-ribulose-5-phosphate carboxy-lyase(cyclizing) (rxn02507_c0), EC 4.1.1.48
   H+ + 1-(2-carboxyphenylamino)-1-deoxyribulose 5-phosphate → H2O + CO2 + Indoleglycerol phosphate  (cytosol)
   Genes: MEMAR_RS00365
   KEGG R03508

8. (1S,2R)-1-C-(indol-3-yl)glycerol 3-phosphate D-glyceraldehyde-3-phosphate-lyase (rxn01682_c0), EC 4.1.2.8, 4.2.1.20
   Indoleglycerol phosphate ⇌ Glyceraldehyde3-phosphate + indol  (cytosol)
   Genes: trpB [MEMAR_RS00375] and trpA [MEMAR_RS00380]
   KEGG R02340

9. L-serine hydro-lyase (adding indole; L-tryptophan-forming) (rxn00474_c0), EC 4.2.1.122, 4.2.1.20
   L-Serine + indol → H2O + L-Tryptophan  (cytosol)
   Genes: trpB [MEMAR_RS00375] and trpA [MEMAR_RS00380]
   KEGG R00674

10. chorismate pyruvate-lyase (amino-accepting; anthranilate-forming) (rxn00726_c0), EC 4.1.3.27
   NH3 + Chorismate → H2O + Pyruvate + H+ + Anthranilate  (cytosol)
   Genes: MEMAR_RS00355 and MEMAR_RS00350
   KEGG R00985

11. Chorismate pyruvatemutase (rxn01256_c0), EC 5.4.99.5
   Chorismate → Prephenate  (cytosol)
   KEGG R01715

12. Prephenate:NAD+ oxidoreductase(decarboxylating) (rxn01268_c0), EC 1.3.1.12
   NAD + Prephenate → NADH + CO2 + p-hydroxyphenylpyruvate  (cytosol)
   Genes: MEMAR_RS06375
   KEGG R01728

13. Prephenate:NADP+ oxidoreductase(decarboxylating) (rxn01269_c0), EC 1.3.1.13
   NADP + Prephenate → NADPH + CO2 + p-hydroxyphenylpyruvate  (cytosol)
   Genes: MEMAR_RS06375
   KEGG R01730

14. prephenate hydro-lyase (decarboxylating; phenylpyruvate-forming) (rxn01000_c0), EC 4.2.1.51, 4.2.1.91
   H+ + Prephenate → H2O + CO2 + Phenylpyruvate  (cytosol)
   Genes: MEMAR_RS06370
   KEGG R01373

15. L-arogenate:2-oxoglutarate aminotransferase (rxn01270_c0), EC 2.6.1.57, 2.6.1.78
   Oxaloacetate + Pretyrosine ⇌ L-Aspartate + Prephenate  (cytosol)
   Genes: MEMAR_RS00290
   KEGG R01731

16. Shikimate:NADP+ 3-oxidoreductase (rxn01740_c0), EC 1.1.1.25, 1.1.1.282
   NADP + Shikimate ⇌ NADPH + H+ + 3-Dehydroshikimate  (cytosol)
   Genes: aroE [MEMAR_RS06360]
   KEGG R02413

17. Phosphoenolpyruvate:D-erythrose-4-phosphate C-(1-carboxyvinyl)transferase (phosphate hydrolysing, 2-carboxy-2-oxoethyl-forming) (rxn01332_c0), EC 2.5.1.54, 4.1.2.15
   H2O + Phosphoenolpyruvate + D-Erythrose4-phosphate → Phosphate + DAHP  (cytosol)
   KEGG R01826

18. 2-Dehydro-3-deoxy-D-arabino-heptonate 7-phosphate phosphate-lyase (cyclyzing) (rxn02212_c0), EC 4.2.3.4
   DAHP → Phosphate + 5-Dehydroquinate  (cytosol)
   Genes: MEMAR_RS06380
   KEGG R03083

19. 3-Dehydroquinate hydro-lyase (rxn02213_c0), EC 4.2.1.10
   5-Dehydroquinate → H2O + 3-Dehydroshikimate  (cytosol)
   Genes: MEMAR_RS06350
   KEGG R03084